FMN biosynthesis in Streptococcus cuniculi

Class: Cofactor biosynthesis. Proteins placed by automatic annotation (unreviewed entries).

Sub-pathway: FMN from riboflavin (ATP route)
Step 1 of 1: riboflavin kinase (EC 2.7.1.26); FAD synthase (EC 2.7.7.2). Genes: BU202_02705 (A0A1Q8EA48)
  riboflavin + ATP = FMN + ADP + H(+) [RHEA:14357]
  FMN + ATP + H(+) = FAD + diphosphate [RHEA:17237]
